Glycolysis in Streptomyces griseoruber

Class: Carbohydrate degradation. Proteins placed by automatic annotation (unreviewed entries).

Sub-pathway: D-glyceraldehyde 3-phosphate and glycerone phosphate from D-glucose
Step 3 of 4: diphosphate--fructose-6-phosphate 1-phosphotransferase (EC 2.7.1.90). Genes: pfp (AQJ64_18640, A0A101SZ04)
  beta-D-fructose 6-phosphate + diphosphate = beta-D-fructose 1,6-bisphosphate + phosphate + H(+) [RHEA:13613]
Step 3 of 4: 6-phosphofructokinase (EC 2.7.1.11). Genes: pfkA (AQJ64_44110, A0A101SJA3), pfkA (AQJ64_11205, A0A117RE36)
  beta-D-fructose 6-phosphate + ATP = beta-D-fructose 1,6-bisphosphate + ADP + H(+) [RHEA:16109]
Step 4 of 4: fructose-bisphosphate aldolase (EC 4.1.2.13). Genes: AQJ64_29310 (A0A101SS39)
  beta-D-fructose 1,6-bisphosphate = D-glyceraldehyde 3-phosphate + dihydroxyacetone phosphate [RHEA:14729]

Sub-pathway: D-glyceraldehyde 3-phosphate from glycerone phosphate
Step 1 of 1: triose-phosphate isomerase (EC 5.3.1.1). Genes: tpiA (AQJ64_05300, A0A101T6R2)
  D-glyceraldehyde 3-phosphate = dihydroxyacetone phosphate [RHEA:18585]

Sub-pathway: pyruvate from D-glyceraldehyde 3-phosphate
Step 2 of 5: phosphoglycerate kinase (EC 2.7.2.3). Genes: pgk (AQJ64_05305, A0A124I4F4)
  (2R)-3-phosphoglycerate + ATP = (2R)-3-phospho-glyceroyl phosphate + ADP [RHEA:14801]
Step 3 of 5: phosphoglycerate mutase (2,3-diphosphoglycerate-dependent) (EC 5.4.2.11); phosphoglycerate mutase (2,3-diphosphoglycerate-independent) (EC 5.4.2.12). Genes: gpmA (AQJ64_26370, A0A101STW4)
  (2R)-2-phosphoglycerate = (2R)-3-phosphoglycerate [RHEA:15901]
Step 4 of 5: phosphopyruvate hydratase (EC 4.2.1.11). Genes: eno (AQJ64_30900, A0A101SR17)
  (2R)-2-phosphoglycerate = phosphoenolpyruvate + H2O [RHEA:10164]
Step 5 of 5: pyruvate kinase (EC 2.7.1.40). Genes: AQJ64_05730 (A0A101T6L2), AQJ64_44125 (A0A117R793)
  pyruvate + ATP = phosphoenolpyruvate + ADP + H(+) [RHEA:18157]
